A KEGG organism pathway
Organism: Thermosulfuriphilus ammonigenes (Prokaryotes > Bacteria > Thermodesulfobacteriota > Thermosulfuriphilus)
The steps and any description are KEGG's general ones. This genome's genes are matched to them by orthology.

## Reaction sequence 1
1. Cob(II)yrinate a,c diamide => Adenosyl cobyrinate a,c diamide. 2 ATP + 2 Cob(II)yrinate a,c diamide + [Reduced NADPH---hemoprotein reductase] <=> 2 Triphosphate + 2 Adenosyl cobyrinate a,c diamide + [Oxidized NADPH---hemoprotein reductase] (R12184, EC 2.5.1.17). Catalysed by cob(I)alamin adenosyltransferase: cobO (G4V39_07675).
2. Adenosyl cobyrinate a,c diamide => Adenosyl cobyrinate hexaamide. Adenosyl cobyrinate a,c diamide + 4 L-Glutamine + 4 ATP + 4 H2O <=> Adenosyl cobyrinate hexaamide + 4 L-Glutamate + 4 Orthophosphate + 4 ADP (R05225, EC 6.3.5.10). Catalysed by adenosylcobyric acid synthase: G4V39_01390.
3. Adenosyl cobyrinate hexaamide => Adenosyl cobinamide. ATP + Adenosyl cobyrinate hexaamide + (R)-1-Aminopropan-2-ol <=> ADP + Orthophosphate + Adenosyl cobinamide (R07302, EC 6.3.1.10). Catalysed by adenosylcobinamide-phosphate synthase: cobD (G4V39_01395).
4. Adenosyl cobinamide => Adenosyl cobinamide phosphate. Adenosyl cobinamide + ATP <=> Adenosyl cobinamide phosphate + ADP (R05221, EC 2.7.1.156). Catalysed by adenosylcobinamide kinase / adenosylcobinamide-phosphate guanylyltransferase: G4V39_01220. Alternatively: Adenosyl cobinamide + GTP <=> Adenosyl cobinamide phosphate + GDP (R06558, EC 2.7.1.156). Catalysed by adenosylcobinamide kinase / adenosylcobinamide-phosphate guanylyltransferase: G4V39_01220.
- Alternative to steps 3-4: Adenosyl cobyrinate hexaamide => Adenosyl cobinamide phosphate. Adenosyl cobyrinate hexaamide + D-1-Aminopropan-2-ol O-phosphate + ATP <=> Adenosyl cobinamide phosphate + ADP + Orthophosphate (R06529, EC 6.3.1.10). Catalysed by adenosylcobinamide-phosphate synthase: cobD.
5. Adenosyl cobinamide phosphate => Adenosine-GDP-cobinamide. Adenosyl cobinamide phosphate + GTP <=> Adenosine-GDP-cobinamide + Diphosphate (R05222, EC 2.7.7.62). Catalysed by adenosylcobinamide kinase / adenosylcobinamide-phosphate guanylyltransferase: G4V39_01220.
6. New starting compound: Dimethylbenzimidazole => N1-(5-Phospho-alpha-D-ribosyl)-5,6-dimethylbenzimidazole. Nicotinate D-ribonucleotide + Dimethylbenzimidazole <=> Nicotinate + N1-(5-Phospho-alpha-D-ribosyl)-5,6-dimethylbenzimidazole + H+ (R04148, EC 2.4.2.21). Catalysed by nicotinate-nucleotide--dimethylbenzimidazole phosphoribosyltransferase: cobT (G4V39_01225).
7. N1-(5-Phospho-alpha-D-ribosyl)-5,6-dimethylbenzimidazole => alpha-Ribazole. N1-(5-Phospho-alpha-D-ribosyl)-5,6-dimethylbenzimidazole + H2O <=> alpha-Ribazole + Orthophosphate (R04594, EC 3.1.3.73). Catalysed by alpha-ribazole phosphatase: G4V39_01190.
8. Adenosine-GDP-cobinamide + alpha-Ribazole => Cobamide coenzyme. Cobamide coenzyme + GMP <=> Adenosine-GDP-cobinamide + alpha-Ribazole (R05223, EC 2.7.8.26). Catalysed by adenosylcobinamide-GDP ribazoletransferase: cobS (G4V39_01230).

## Reaction sequence 2
1. Siroheme => 12,18-Didecarboxysiroheme. Siroheme <=> 12,18-Didecarboxysiroheme + 2 CO2 (R12000, EC 4.1.1.111). Catalysed by siroheme decarboxylase: G4V39_04665, G4V39_06005, G4V39_10530.
2. 12,18-Didecarboxysiroheme <=> Fe-coproporphyrin III (R12001). Catalysed by Fe-coproporphyrin III synthase: ahbC (G4V39_06130).
3. Fe-coproporphyrin III => Heme. Fe-coproporphyrin III + 2 S-Adenosyl-L-methionine <=> Heme + 2 CO2 + 2 5'-Deoxyadenosine + 2 L-Methionine (R12002, EC 1.3.98.6). Catalysed by AdoMet-dependent heme synthase: ahbD (G4V39_06175).

## Reaction sequence 3 (genes listed for only part of it)
1. Uroporphyrinogen III => Precorrin 2. 2 S-Adenosyl-L-methionine + Uroporphyrinogen III <=> 2 S-Adenosyl-L-homocysteine + Precorrin 2 (R03194, EC 2.1.1.107). Catalysed by uroporphyrinogen III methyltransferase / synthase: cobA (G4V39_06370).
2. Precorrin 2 => Sirohydrochlorin. Precorrin 2 + NAD+ <=> Sirohydrochlorin + NADH + H+ (R03947, EC 1.3.1.76). Catalysed by precorrin-2 dehydrogenase: G4V39_02820.
3. Sirohydrochlorin => Cobalt-sirohydrochlorin. Sirohydrochlorin + Cobalt ion <=> Cobalt-sirohydrochlorin + 2 H+ (R05807, EC 4.99.1.3). Catalysed by sirohydrochlorin cobaltochelatase: G4V39_02095.
4. Cobalt-sirohydrochlorin => Cobalt-factor III. Cobalt-sirohydrochlorin + S-Adenosyl-L-methionine <=> Cobalt-factor III + S-Adenosyl-L-homocysteine (R05808, EC 2.1.1.151). Catalysed by precorrin-2/cobalt-factor-2 C20-methyltransferase: cobI (G4V39_02100).
5. Cobalt-factor III => Cobalt-precorrin 4. S-Adenosyl-L-methionine + Cobalt-factor III + Reduced acceptor <=> S-Adenosyl-L-homocysteine + Cobalt-precorrin 4 + Acceptor (R11580, EC 2.1.1.272). Catalysed by precorrin-3B C17-methyltransferase / cobalt-factor III methyltransferase: cobJ (G4V39_09075).
6. Cobalt-precorrin 4 => Cobalt-precorrin 5A. Cobalt-precorrin 4 + S-Adenosyl-L-methionine <=> Cobalt-precorrin 5A + S-Adenosyl-L-homocysteine (R05810, EC 2.1.1.271). Catalysed by precorrin-4/cobalt-precorrin-4 C11-methyltransferase: cobM (G4V39_04565).
7. Cobalt-precorrin 5A => Cobalt-precorrin 5B. Cobalt-precorrin 5A + H2O <=> Cobalt-precorrin 5B + Acetaldehyde (R07772, EC 3.7.1.12). Catalysed by cobalt-precorrin 5A hydrolase: G4V39_09070.
8. Cobalt-precorrin 5B => Cobalt-precorrin 6. Cobalt-precorrin 5B + S-Adenosyl-L-methionine <=> Cobalt-precorrin 6 + S-Adenosyl-L-homocysteine (R07773, EC 2.1.1.195). Catalysed by cobalt-precorrin-5B (C1)-methyltransferase: cbiD (G4V39_00310).
9. Cobalt-precorrin 6 => Cobalt-dihydro-precorrin 6. Reaction R05812. No gene is listed for this step.
10. Cobalt-dihydro-precorrin 6 => Cobalt-precorrin 7. Cobalt-dihydro-precorrin 6 + S-Adenosyl-L-methionine <=> Cobalt-precorrin 7 + S-Adenosyl-L-homocysteine + CO2 (R07774, EC 2.1.1.196). Catalysed by precorrin-6B C5,15-methyltransferase / cobalt-precorrin-6B C5,C15-methyltransferase: cbiE (G4V39_00305).
11. Cobalt-precorrin 7 => Cobalt-precorrin 8. Cobalt-precorrin 7 + S-Adenosyl-L-methionine <=> Cobalt-precorrin 8 + S-Adenosyl-L-homocysteine (R07775, EC 2.1.1.289). Catalysed by precorrin-6B C5,15-methyltransferase / cobalt-precorrin-6B C5,C15-methyltransferase: cbiE.
12. Cobalt-precorrin 8 <=> Cobyrinate (R05814, EC 5.4.99.60). Catalysed by precorrin-8X/cobalt-precorrin-8 methylmutase: G4V39_03905.
13. Cobyrinate => Cob(II)yrinate a,c diamide. Cobyrinate + 2 L-Glutamine + 2 ATP + 2 H2O <=> Cob(II)yrinate a,c diamide + 2 L-Glutamate + 2 ADP + 2 Orthophosphate (R05815, EC 6.3.5.11). Catalysed by cobyrinic acid a,c-diamide synthase: G4V39_07665, cobB (G4V39_07780).

## Reaction sequence 4 (genes listed for only part of it)
1. Uroporphyrinogen III => Precorrin 2. Reaction R03194 (cobA), as in step 1 of reaction sequence 3.
2. Precorrin 2 => Precorrin 3A. S-Adenosyl-L-methionine + Precorrin 2 <=> S-Adenosyl-L-homocysteine + Precorrin 3A + H+ (R03948, EC 2.1.1.130). Catalysed by precorrin-2/cobalt-factor-2 C20-methyltransferase: cobI.
3. Precorrin 3A => Precorrin 3B. Reaction R05217. No gene is listed for this step.
4. Precorrin 3B => Precorrin 4. S-Adenosyl-L-methionine + Precorrin 3B <=> S-Adenosyl-L-homocysteine + Precorrin 4 (R05180, EC 2.1.1.131). Catalysed by precorrin-3B C17-methyltransferase / cobalt-factor III methyltransferase: cobJ.
5. Precorrin 4 => Precorrin 5. S-Adenosyl-L-methionine + Precorrin 4 <=> S-Adenosyl-L-homocysteine + Precorrin 5 (R05181, EC 2.1.1.133). Catalysed by precorrin-4/cobalt-precorrin-4 C11-methyltransferase: cobM.
6. Precorrin 5 => Precorrin 6X. Reaction R05219. No gene is listed for this step.
7. Precorrin 6X => Precorrin 6Y. Reaction R05150. No gene is listed for this step.
8. Precorrin 6Y => Precorrin 8X. 2 S-Adenosyl-L-methionine + Precorrin 6Y <=> 2 S-Adenosyl-L-homocysteine + Precorrin 8X + CO2 (R05149, EC 2.1.1.132). Catalysed by precorrin-6B C5,15-methyltransferase / cobalt-precorrin-6B C5,C15-methyltransferase: cbiE.
9. Precorrin 8X <=> Hydrogenobyrinate (R05177, EC 5.4.99.61). Catalysed by precorrin-8X/cobalt-precorrin-8 methylmutase: G4V39_03905.
10. Hydrogenobyrinate => Hydrogenobyrinate a,c diamide. Hydrogenobyrinate + 2 L-Glutamine + 2 ATP + 2 H2O <=> Hydrogenobyrinate a,c diamide + 2 Orthophosphate + 2 L-Glutamate + 2 ADP (R05224, EC 6.3.5.9). Catalysed by cobyrinic acid a,c-diamide synthase: G4V39_07665, cobB.
11. Hydrogenobyrinate a,c diamide => Cob(II)yrinate a,c diamide. Hydrogenobyrinate a,c diamide + Cobalt ion + ATP + H2O <=> Cob(II)yrinate a,c diamide + Orthophosphate + ADP + H+ (R05227, EC 6.6.1.2). Catalysed by cobaltochelatase CobN: G4V39_11160.

## Reaction sequence 5 (genes listed for only part of it)
1. L-Glutamyl-tRNA(Glu) => (S)-4-Amino-5-oxopentanoate. L-Glutamyl-tRNA(Glu) + NADPH + H+ <=> (S)-4-Amino-5-oxopentanoate + tRNA(Glu) + NADP+ (R04109, EC 1.2.1.70). Catalysed by glutamyl-tRNA reductase: G4V39_09055.
2. (S)-4-Amino-5-oxopentanoate => 5-Aminolevulinate. 5-Aminolevulinate <=> (S)-4-Amino-5-oxopentanoate (R02272, EC 5.4.3.8). Catalysed by glutamate-1-semialdehyde 2,1-aminomutase: hemL (G4V39_06010).
3. 5-Aminolevulinate => Porphobilinogen. 2 5-Aminolevulinate <=> Porphobilinogen + 2 H2O (R00036, EC 4.2.1.24). Catalysed by porphobilinogen synthase: hemB (G4V39_06180).
4. Porphobilinogen => Hydroxymethylbilane. 4 Porphobilinogen + H2O <=> Hydroxymethylbilane + 4 Ammonia (R00084, EC 2.5.1.61). Catalysed by hydroxymethylbilane synthase: hemC (G4V39_06365).
5. Hydroxymethylbilane => Uroporphyrinogen III. Hydroxymethylbilane <=> Uroporphyrinogen III + H2O (R03165, EC 4.2.1.75). Catalysed by uroporphyrinogen III methyltransferase / synthase: cobA.
6. Uroporphyrinogen III => Precorrin 2. Reaction R03194 (cobA), as in step 1 of reaction sequence 3.
7. Precorrin 2 => Sirohydrochlorin. Reaction R03947 (G4V39_02820), as in step 2 of reaction sequence 3.
8. Sirohydrochlorin => Siroheme. Reaction R02864. No gene is listed for this step.

## Further reactions
- L-Glutamate => L-Glutamyl-tRNA(Glu). tRNA(Glu) + L-Glutamate + ATP <=> L-Glutamyl-tRNA(Glu) + Diphosphate + AMP (R05578, EC 6.1.1.17). Catalysed by glutamyl-tRNA synthetase: gltX (G4V39_05700).
- Cob(I)yrinate a,c diamide => Adenosyl cobyrinate a,c diamide. Cob(I)yrinate a,c diamide + ATP <=> Adenosyl cobyrinate a,c diamide + Triphosphate (R05220, EC 2.5.1.17). Catalysed by cob(I)alamin adenosyltransferase: cobO.
- Protoporphyrin => Magnesium protoporphyrin. ATP + Protoporphyrin + Magnesium cation + H2O <=> ADP + Orthophosphate + Magnesium protoporphyrin + 2 H+ (R03877, EC 6.6.1.1). Catalysed by magnesium chelatase subunit D: G4V39_04015; magnesium chelatase subunit I: G4V39_04020.
- 13(1)-Oxo-magnesium-protoporphyrin IX 13-monomethyl ester => Divinylprotochlorophyllide. 13(1)-Oxo-magnesium-protoporphyrin IX 13-monomethyl ester + S-Adenosyl-L-methionine <=> Divinylprotochlorophyllide + 5'-Deoxyadenosine + L-Methionine (R06270, EC 1.21.98.3). Catalysed by anaerobic magnesium-protoporphyrin IX monomethyl ester cyclase: G4V39_05295.
- 13(1)-Hydroxy-magnesium-protoporphyrin IX 13-monomethyl ester => 13(1)-Oxo-magnesium-protoporphyrin IX 13-monomethyl ester. 13(1)-Hydroxy-magnesium-protoporphyrin IX 13-monomethyl ester + S-Adenosyl-L-methionine <=> 13(1)-Oxo-magnesium-protoporphyrin IX 13-monomethyl ester + 5'-Deoxyadenosine + L-Methionine (R06269, EC 1.21.98.3). Catalysed by anaerobic magnesium-protoporphyrin IX monomethyl ester cyclase: G4V39_05295.
- Magnesium protoporphyrin monomethyl ester => 13(1)-Hydroxy-magnesium-protoporphyrin IX 13-monomethyl ester. Magnesium protoporphyrin monomethyl ester + S-Adenosyl-L-methionine + H2O <=> 13(1)-Hydroxy-magnesium-protoporphyrin IX 13-monomethyl ester + 5'-Deoxyadenosine + L-Methionine (R06268, EC 1.21.98.3). Catalysed by anaerobic magnesium-protoporphyrin IX monomethyl ester cyclase: G4V39_05295.
- Cob(I)alamin => Cobamide coenzyme. ATP + Cob(I)alamin <=> Triphosphate + Cobamide coenzyme (R01492, EC 2.5.1.17). Catalysed by cob(I)alamin adenosyltransferase: cobO.
- L-Threonine O-3-phosphate => D-1-Aminopropan-2-ol O-phosphate. L-Threonine O-3-phosphate <=> D-1-Aminopropan-2-ol O-phosphate + CO2 (R06530, EC 4.1.1.81). Catalysed by threonine-phosphate decarboxylase: G4V39_01195.
- Cobinamide => Adenosyl cobinamide. ATP + Cobinamide <=> Triphosphate + Adenosyl cobinamide (R07268, EC 2.5.1.17). Catalysed by cob(I)alamin adenosyltransferase: cobO.
- Aminoimidazole ribotide => 5-Hydroxybenzimidazole. Aminoimidazole ribotide + S-Adenosyl-L-methionine + Reduced acceptor <=> 5-Hydroxybenzimidazole + 5'-Deoxyadenosine + L-Methionine + Formate + Ammonia + Orthophosphate + Acceptor (R11919, EC 4.1.99.23). Catalysed by 5-hydroxybenzimidazole synthase: thiC (G4V39_09730).

This pathway is Porphyrin metabolism - Thermosulfuriphilus ammonigenes.
KEGG pathway tav00860
Class: Metabolism > Metabolism of cofactors and vitamins

Porphyrins are a group of chemical compounds with the backbone ring structure consisting of four linked pyrrole units. Metal complexes of porphyrins, as well as those of corrinoids with the one-carbon shorter ring structure, play important biological roles. They include iron-containing heme, magnesium-containing chlorophyll, nickel-containing coenzyme F430 and cobalt-containing cobamide (such as vitamin B12 coenzyme) as shown in this map.

## Modules complete in this genome
- Cobalamin biosynthesis, cobyrinate a,c-diamide => cobalamin (M00122)
- Heme biosynthesis, archaea, siroheme => heme (M00847)
